One subsystem of EMBL GEMs Paenibacillus pabuli NBRC 13638, a genome-scale metabolic model of Paenibacillus pabuli NBRC 13638: 7 reactions and 4 genes.
The model file names no subsystems; reactions are grouped by the subsystem or pathway that their identifiers have in BiGG, VMH, KEGG or MetaCyc, so a group may be only a fragment of its pathway.

1. Allantoinase, EC 3.5.2.5
   Allantoin + H2O -> Allantoate + H+  (cytosol)
   Genes: WP_062319926.1

2. Nitrous oxide reductase (nadh), EC 1.7.99.6
   H+ + Nitrous oxide + NADH -> H2O + NAD+ + Nitrogen  (cytosol)
   Genes: WP_062325719.1

3. Nitric oxide dioxygenase, EC 1.14.12.17
   NADH + 2 Nitric oxide + 2 O2 -> H+ + NAD+ + 2 Nitrate  (cytosol)
   Genes: WP_062321842.1

4. Nitric oxide dioxygenase, EC 1.14.12.17
   NADPH + 2 Nitric oxide + 2 O2 -> H+ + NADP+ + 2 Nitrate  (cytosol)
   Genes: WP_062321842.1

5. Nitrite Reductase (Ubiquinole-8, periplasm)
   3 Ubiquinol-8 [cytosol] + 2 H+ [periplasm] + Nitrite [periplasm] -> 3 Ubiquinone-8 [cytosol] + 2 H2O [periplasm] + Ammonium [periplasm]

6. Nitrite Reductase (Menaquinole-8, periplasm)
   3 Menaquinol 8 [cytosol] + 2 H+ [periplasm] + Nitrite [periplasm] -> 3 Menaquinone 8 [cytosol] + 2 H2O [periplasm] + Ammonium [periplasm]

7. Ureidoglycolate hydrolase, EC 3.5.3.19
   2 H+ + H2O + (-)-Ureidoglycolate -> CO2 + Glyoxylate + 2 Ammonium  (cytosol)
   Genes: WP_062319607.1

Genes: WP_062319926.1, WP_062325719.1, WP_062321842.1, WP_062319607.1

Subsystem: Nitrogen metabolism